Lipoic acid metabolism - Thalassolituus hydrocarboniclasticus
KEGG pathway twan00785
Organism: Thalassolituus hydrocarboniclasticus (Prokaryotes > Bacteria > other Gammaproteobacteria > Thalassolituus)
The steps and any description are KEGG's general ones. This genome's genes are matched to them by orthology.
Only part of this genome's gene assignments is listed here.
Class: Metabolism > Metabolism of cofactors and vitamins

Pyruvate oxidation, pyruvate => acetyl-CoA (module M00307, complete in this genome)
1) Pyruvate + Thiamin diphosphate => 2-(alpha-Hydroxyethyl)thiamine diphosphate. Pyruvate + Thiamin diphosphate <=> 2-(alpha-Hydroxyethyl)thiamine diphosphate + CO2 (R00014, EC 1.2.4.1). Catalysed by pyruvate dehydrogenase E1 component: aceE (HUF19_09800), aceE (HUF19_13930).
2) 2-(alpha-Hydroxyethyl)thiamine diphosphate + Enzyme N6-(lipoyl)lysine <=> [Dihydrolipoyllysine-residue acetyltransferase] S-acetyldihydrolipoyllysine + Thiamin diphosphate (R03270, EC 1.2.4.1). Catalysed by pyruvate dehydrogenase E1 component: aceE.
3) [Dihydrolipoyllysine-residue acetyltransferase] S-acetyldihydrolipoyllysine => Acetyl-CoA + Enzyme N6-(dihydrolipoyl)lysine. Acetyl-CoA + Enzyme N6-(dihydrolipoyl)lysine <=> CoA + [Dihydrolipoyllysine-residue acetyltransferase] S-acetyldihydrolipoyllysine (R02569, EC 2.3.1.12). Catalysed by pyruvate dehydrogenase E2 component (dihydrolipoyllysine-residue acetyltransferase): aceF (HUF19_09795), aceF (HUF19_13925).
* Alternative to steps 1-3: Pyruvate => Acetyl-CoA. Pyruvate + CoA + NAD+ <=> Acetyl-CoA + CO2 + NADH + H+ (R00209, EC 1.2.1.104). Catalysed by pyruvate dehydrogenase E1 component: aceE; dihydrolipoyl dehydrogenase: lpdA (HUF19_07905); pyruvate dehydrogenase E2 component (dihydrolipoyllysine-residue acetyltransferase): aceF.
4) Enzyme N6-(dihydrolipoyl)lysine <=> Enzyme N6-(lipoyl)lysine. Enzyme N6-(dihydrolipoyl)lysine + NAD+ <=> Enzyme N6-(lipoyl)lysine + NADH + H+ (R07618, EC 1.8.1.4). Catalysed by dihydrolipoyl dehydrogenase: lpdA.

Lipoic acid biosynthesis, plants and bacteria, octanoyl-ACP => dihydrolipoyl-E2/H (module M00881, complete in this genome)
1) Octanoyl-[acp] => [Lipoyl-carrier protein E2]-N6-octanoyl-L-lysine. Octanoyl-[acp] + Lipoyl-carrier protein E2 <=> [Lipoyl-carrier protein E2]-N6-octanoyl-L-lysine + Acyl-carrier protein (R12427, EC 2.3.1.181). Catalysed by lipoyl(octanoyl) transferase: lipB (HUF19_03845).
2) [Lipoyl-carrier protein E2]-N6-octanoyl-L-lysine => Enzyme N6-(dihydrolipoyl)lysine. [Lipoyl-carrier protein E2]-N6-octanoyl-L-lysine + [Fe-S] cluster scaffold protein carrying a [4Fe-4S]2+ cluster + 2 S-Adenosyl-L-methionine + 2 Reduced [2Fe-2S] ferredoxin + 8 H+ <=> Enzyme N6-(dihydrolipoyl)lysine + [Fe-S] cluster scaffold protein + 2 Hydrogen sulfide + 4 Fe2+ + 2 L-Methionine + 2 5'-Deoxyadenosine + 2 Oxidized [2Fe-2S] ferredoxin (R12423, EC 2.8.1.8). Catalysed by lipoyl synthase: lipA (HUF19_03850).
3) From the substrate of step 1: Octanoyl-[acp] => [Glycine cleavage system H]-N6-octanoyl-L-lysine. Octanoyl-[acp] + Glycine cleavage system H <=> [Glycine cleavage system H]-N6-octanoyl-L-lysine + Acyl-carrier protein (R12428, EC 2.3.1.181). Catalysed by lipoyl(octanoyl) transferase: lipB.
4) [Glycine cleavage system H]-N6-octanoyl-L-lysine => Dihydrolipoylprotein. [Glycine cleavage system H]-N6-octanoyl-L-lysine + [Fe-S] cluster scaffold protein carrying a [4Fe-4S]2+ cluster + 2 S-Adenosyl-L-methionine + 2 Reduced [2Fe-2S] ferredoxin + 8 H+ <=> Dihydrolipoylprotein + [Fe-S] cluster scaffold protein + 2 Hydrogen sulfide + 4 Fe2+ + 2 L-Methionine + 2 5'-Deoxyadenosine + 2 Oxidized [2Fe-2S] ferredoxin (R12424, EC 2.8.1.8). Catalysed by lipoyl synthase: lipA.

Glycine cleavage system (module M00621, complete in this genome)
1) Glycine + Lipoylprotein <=> [Protein]-S8-aminomethyldihydrolipoyllysine + CO2 (R03425, EC 1.4.4.2). Catalysed by glycine cleavage system P protein (glycine dehydrogenase): gcvP (HUF19_04450).
2) [Protein]-S8-aminomethyldihydrolipoyllysine + Tetrahydrofolate <=> Dihydrolipoylprotein + 5,10-Methylenetetrahydrofolate + Ammonia (R04125, EC 2.1.2.10). Catalysed by glycine cleavage system T protein (aminomethyltransferase): gcvT (HUF19_04460).
3) Dihydrolipoylprotein <=> Lipoylprotein. Dihydrolipoylprotein + NAD+ <=> Lipoylprotein + NADH + H+ (R03815, EC 1.8.1.4). Catalysed by dihydrolipoyl dehydrogenase: lpdA.
4) From the substrate of step 2: Glycine + Tetrahydrofolate => Ammonia + 5,10-Methylenetetrahydrofolate. Glycine + Tetrahydrofolate + NAD+ <=> 5,10-Methylenetetrahydrofolate + Ammonia + CO2 + NADH + H+ (R01221, EC 1.4.1.27). Catalysed by glycine cleavage system P protein (glycine dehydrogenase): gcvP; dihydrolipoyl dehydrogenase: lpdA; glycine cleavage system T protein (aminomethyltransferase): gcvT; glycine cleavage system H protein: gcvH (HUF19_04455).

Further reactions
* 2-Oxoglutarate + Thiamin diphosphate => 3-Carboxy-1-hydroxypropyl-ThPP. 2-Oxoglutarate + Thiamin diphosphate <=> 3-Carboxy-1-hydroxypropyl-ThPP + CO2 (R00621, EC 1.2.4.2). Catalysed by 2-oxoglutarate dehydrogenase E1 component: HUF19_07895.
* 3-Carboxy-1-hydroxypropyl-ThPP + Enzyme N6-(lipoyl)lysine <=> [Dihydrolipoyllysine-residue succinyltransferase] S-succinyldihydrolipoyllysine + Thiamin diphosphate (R03316, EC 1.2.4.2). Catalysed by 2-oxoglutarate dehydrogenase E1 component: HUF19_07895.
* Links Thiamin diphosphate + 3-Methyl-2-oxobutanoic acid and 2-Methyl-1-hydroxypropyl-ThPP. 3-Methyl-2-oxobutanoic acid + Thiamin diphosphate <=> 2-Methyl-1-hydroxypropyl-ThPP + CO2 (R07599, EC 1.2.4.4). Catalysed by 2-oxoisovalerate dehydrogenase E1 component subunit alpha: pdhA (HUF19_10190).
* Links 2-Methyl-1-hydroxypropyl-ThPP + Enzyme N6-(lipoyl)lysine and Thiamin diphosphate + [Dihydrolipoyllysine-residue (2-methylpropanoyl)transferase] S-(2-methylpropanoyl)dihydrolipoyllysine. 2-Methyl-1-hydroxypropyl-ThPP + Enzyme N6-(lipoyl)lysine <=> [Dihydrolipoyllysine-residue (2-methylpropanoyl)transferase] S-(2-methylpropanoyl)dihydrolipoyllysine + Thiamin diphosphate (R07600, EC 1.2.4.4). Catalysed by 2-oxoisovalerate dehydrogenase E1 component subunit alpha: pdhA.
* Links Thiamin diphosphate + 4-Methyl-2-oxopentanoate and 3-Methyl-1-hydroxybutyl-ThPP. 4-Methyl-2-oxopentanoate + Thiamin diphosphate <=> 3-Methyl-1-hydroxybutyl-ThPP + CO2 (R07601, EC 1.2.4.4). Catalysed by 2-oxoisovalerate dehydrogenase E1 component subunit alpha: pdhA.
* Links 3-Methyl-1-hydroxybutyl-ThPP + Enzyme N6-(lipoyl)lysine and Thiamin diphosphate + [Dihydrolipoyllysine-residue (2-methylpropanoyl)transferase] S-(3-methylbutanoyl)dihydrolipoyllysine. 3-Methyl-1-hydroxybutyl-ThPP + Enzyme N6-(lipoyl)lysine <=> [Dihydrolipoyllysine-residue (2-methylpropanoyl)transferase] S-(3-methylbutanoyl)dihydrolipoyllysine + Thiamin diphosphate (R07602, EC 1.2.4.4). Catalysed by 2-oxoisovalerate dehydrogenase E1 component subunit alpha: pdhA.
* Links Thiamin diphosphate + (S)-3-Methyl-2-oxopentanoic acid and 2-Methyl-1-hydroxybutyl-ThPP. (S)-3-Methyl-2-oxopentanoic acid + Thiamin diphosphate <=> 2-Methyl-1-hydroxybutyl-ThPP + CO2 (R07603, EC 1.2.4.4). Catalysed by 2-oxoisovalerate dehydrogenase E1 component subunit alpha: pdhA.
* Links 2-Methyl-1-hydroxybutyl-ThPP + Enzyme N6-(lipoyl)lysine and Thiamin diphosphate + [Dihydrolipoyllysine-residue (2-methylpropanoyl)transferase] S-(2-methylbutanoyl)dihydrolipoyllysine. 2-Methyl-1-hydroxybutyl-ThPP + Enzyme N6-(lipoyl)lysine <=> [Dihydrolipoyllysine-residue (2-methylpropanoyl)transferase] S-(2-methylbutanoyl)dihydrolipoyllysine + Thiamin diphosphate (R07604, EC 1.2.4.4). Catalysed by 2-oxoisovalerate dehydrogenase E1 component subunit alpha: pdhA.
* [Dihydrolipoyllysine-residue succinyltransferase] S-glutaryldihydrolipoyllysine => Enzyme N6-(dihydrolipoyl)lysine + Glutaryl-CoA. Glutaryl-CoA + Enzyme N6-(dihydrolipoyl)lysine <=> CoA + [Dihydrolipoyllysine-residue succinyltransferase] S-glutaryldihydrolipoyllysine (R02571, EC 2.3.1.61). Catalysed by 2-oxoglutarate dehydrogenase E2 component (dihydrolipoamide succinyltransferase): odhB (HUF19_07900).
* [Dihydrolipoyllysine-residue succinyltransferase] S-succinyldihydrolipoyllysine => Succinyl-CoA + Enzyme N6-(dihydrolipoyl)lysine. Succinyl-CoA + Enzyme N6-(dihydrolipoyl)lysine <=> CoA + [Dihydrolipoyllysine-residue succinyltransferase] S-succinyldihydrolipoyllysine (R02570, EC 2.3.1.61). Catalysed by 2-oxoglutarate dehydrogenase E2 component (dihydrolipoamide succinyltransferase): odhB.

Modules complete in this genome
* Glycine cleavage system (M00621)
* Pyruvate oxidation, pyruvate => acetyl-CoA (M00307)
* Lipoic acid biosynthesis, plants and bacteria, octanoyl-ACP => dihydrolipoyl-E2/H (M00881)
